MapMan bin: DNA damage response > nonhomologous end-joining (NHEJ) repair
Species: Punica granatum
Database: MapMan bin assignment (PLAZA 5.0)
Identifier: 14.4
Parent bin: DNA damage response
Child terms with annotated genes: DNA damage response > nonhomologous end-joining (NHEJ) repair > Ku70-Ku80 helicase complex (3); DNA damage response > nonhomologous end-joining (NHEJ) repair > KU-helicase-associated DNA exonuclease (WEX) (1); DNA damage response > nonhomologous end-joining (NHEJ) repair > LIG4-XRCC4 ligase complex (5); DNA damage response > nonhomologous end-joining (NHEJ) repair > protein ADP-ribosyltransferase (PARP3) (1); DNA damage response > nonhomologous end-joining (NHEJ) repair > DNA ligase (LIG6) (1)

DNA damage response > nonhomologous end-joining (NHEJ) repair > Ku70-Ku80 helicase complex (3):
- PGR119G1536
- PGR042G0667
- PGR031G2404

DNA damage response > nonhomologous end-joining (NHEJ) repair > KU-helicase-associated DNA exonuclease (WEX) (1):
- PGR083G1328

DNA damage response > nonhomologous end-joining (NHEJ) repair > LIG4-XRCC4 ligase complex (5):
PGR004G0241, PGR004G0922, PGR102G1543, PGR142G2375, PGR142G4125

DNA damage response > nonhomologous end-joining (NHEJ) repair > protein ADP-ribosyltransferase (PARP3) (1):
PGR119G1891

DNA damage response > nonhomologous end-joining (NHEJ) repair > DNA ligase (LIG6) (1):
- PGR004G2572
